AGORA2 Staphylococcus warneri L37603: genome-scale metabolic model of Staphylococcus warneri L37603 (version 2.01)
AGORA2 reconstructs the metabolism of human-associated microbes: drafts from KBase/ModelSEED refined with the DEMETER pipeline (Heinken et al. 2023, PMID 36658342).

The model has 2489 reactions, 2215 metabolites and 1163 genes. Metabolites by compartment: cytosol 1731, extracellular space 484.

Subsystems (reactions, genes):
- Exchange/demand reaction: 501, 122
- Transport, extracellular: 490, 134
- Drug metabolism: 175, 6
- Glycerophospholipid metabolism: 172, 61
- Fatty acid synthesis: 108, 8
- Cell wall biosynthesis: 79, 47
- Nucleotide interconversion: 74, 51
- Valine, leucine, and isoleucine metabolism: 40, 32
- Glycolysis/gluconeogenesis: 37, 56
- Arginine and proline metabolism: 36, 52
- Xenobiotics metabolism: 32, 28
- Folate metabolism: 29, 31
- Pyruvate metabolism: 28, 44
- Methionine and cysteine metabolism: 24, 30
- Glycine, serine, alanine, and threonine metabolism: 23, 30
- Pyrimidine synthesis: 23, 15
- Pentose phosphate pathway: 23, 32
- Fatty acid oxidation: 22, 14
- Citric acid cycle: 21, 30
- Ubiquinone and other terpenoid-quinone biosynthesis: 20, 10
- Reactions with no subsystem: 20, 31
- Peptide metabolism: 19, 5
- Pyrimidine catabolism: 18, 14
- Pentose and glucuronate interconversions: 16, 21
- Aminosugar metabolism: 16, 23
- Flavonoid, isoflavonoid, and polyphenol metabolism: 16, 16
- Miscellaneous: 15, 28
- Fructose and mannose metabolism: 15, 25
- Starch and sucrose metabolism: 15, 12
- Purine catabolism: 14, 15
- Phenylalanine metabolism: 14, 18
- Thiamine metabolism: 14, 25
- Tryptophan metabolism: 13, 19
- NAD metabolism: 13, 13
- Lysine metabolism: 12, 16
- CoA synthesis: 12, 13
- Glutamate metabolism: 12, 16
- Vitamin B2 metabolism: 12, 14
- Vitamin B12 metabolism: 11, 9
- Purine synthesis: 11, 13
- Propanoate metabolism: 10, 15
- Vitamin B6 metabolism: 10, 12
- Glutathione metabolism: 10, 12
- Urea cycle: 10, 14
- Alanine and aspartate metabolism: 10, 10
- Heme synthesis: 10, 10
- Sulfur metabolism: 9, 23
- Beta-alanine metabolism: 8, 16
- Terpenoid backbone biosynthesis: 8, 8
- Glyoxylate and dicarboxylate metabolism: 7, 16
- Inositol phosphate metabolism: 7, 6
- Biotin metabolism: 7, 11
- Squalene and cholesterol synthesis: 7, 16
- Histidine metabolism: 7, 18
- Tyrosine metabolism: 6, 10
- Galactose metabolism: 6, 12
- Cholesterol metabolism: 6, 7
- Unassigned: 6, 8
- Butanoate metabolism: 5, 9
- Nucleotide salvage pathway: 4, 6
- Phenylpropanoid biosynthesis: 4, 2
- Nucleotide sugar metabolism: 4, 7
- Bile acid metabolism: 4, 6
- O-glycan degradation: 4, 1
- Vitamin A metabolism: 4, 5
- Selenoamino acid metabolism: 4, 8
- Tetrahydrobiopterin metabolism: 3, 3
- Sphingolipid metabolism: 3, 3
- Fatty acid biosynthesis: 3, 2
- Naphthalene degradation: 3, 1
- ROS detoxification: 3, 9
- Polycyclic aromatic hydrocarbon degradation: 2, 1
- Benzoate degradation: 2, 3
- Zeatin biosynthesis: 2, 2
- D-Arginine and D-ornithine metabolism: 2, 1
- Toluene degradation: 2, 3
- Aminobenzoate degradation: 2, 6
- Methane metabolism: 2, 2
- Plant polysaccharide degradation: 2, 2
- Steroid metabolism: 2, 3
- N-glycan degradation: 2, 1
- Atrazine degradation: 2, 4
- C5-branched dibasic acid metabolism: 2, 4
- Oxidative phosphorylation: 2, 6
- Nicotine degradation: 2, 2
- tRNA Charging: 2, 3
- Geraniol degradation: 2, 4
- Taurine and hypotaurine metabolism: 2, 3
- Histone phosphorylation: 2, 4
- Limonene and pinene degradation: 2, 2
- Nitrogen metabolism: 2, 1
- Isoquinoline alkaloid biosynthesis: 2, 2
- Others: 2, 4
- Indole alkaloid biosynthesis: 1, 1
- Arachidonic acid metabolism: 1, 1
- Biosynthesis of siderophore group nonribosomal peptides: 1, 2
- Lipopolysaccharide biosynthesis: 1, 2
- Ascorbate and aldarate metabolism: 1, 1
- Cyanoamino acid metabolism: 1, 4
- Lipoate metabolism: 1, 1
- Bile acid synthesis: 1, 2